Protein homeostasis > ubiquitin-proteasome system > N-degron pathways > Arg/N-degron pathway > N-terminal modification > Nt-asparagine amidase (NTAN)
Secale cereale, MapMan bin assignment (PLAZA 5.0)

Identifier: 19.2.1.2.1.4
Parent bin: Protein homeostasis > ubiquitin-proteasome system > N-degron pathways > Arg/N-degron pathway > N-terminal modification

Genes assigned to this bin (1):
- GWHGASIY040430
